Pathway: Chemical carcinogenesis - reactive oxygen species - Acinonyx jubatus (cheetah)
KEGG pathway aju05208
Organism: Acinonyx jubatus (cheetah) (Eukaryotes > Animals > Mammals > Carnivora)
Projected from a reference pathway through KEGG orthologs, so not all of it need apply to this organism.
Class: Human Diseases > Cancer: overview

[Interactions and regulation (reference wiring, genes placed by orthology)]
  Methanearsonous acid inhibits SDHA group (SDHA, SDHB, SDHC, SDHD) and COX3 group (COX3, COX1, COX2, 106986011 [COX4], 106971690 [COX6A], 106976368 [COX6A], 106979089 [COX6A], 113593345 [COX6B], 106980041 [COX6C], 106980214 [COX7A], 106978596 [COX7C], 106981758 [COX8]).
  Dimethylarsinous acid inhibits SDHA group.
  Cadmium inhibits CYTB group (CYTB, 106975763 [UQCRFS1], 106965683 [CYC1], 106979218 [QCR1], 106970509 [QCR2], 106973356 [QCR6], 106983863 [QCR7], 106970708 [QCR8], 106985465 [QCR9], 106983706 [QCR10]).
  Cadmium indirectly represses expression of SOD1.
  DDT indirectly inhibits SOD1.
  Lead inhibits SOD1 and CAT.
  Benzo[a]pyrene activates AHR/106987523 [AHR].
  AHR/106987523 [AHR] induces expression of 106979443 [CYP1A1] and 106978960 [CYP1B1].
  2,3,7,8-Tetrachlorodibenzodioxin activates AHR/106987523 [AHR].
  2,2',4,4'-Tetrabromodiphenyl ether indirectly induces expression of the complex of NOX4 + 113604395 [CYBA].
  The complex of NOX4 + 113604395 [CYBA] activates Superoxide.
  4-(N-Nitrosomethylamino)-1-(3-pyridyl)-1-butanone indirectly induces expression of the complex of 113604395 [CYBA] + NCF1 + NCF2 + NOX1.
  The complex of 113604395 [CYBA] + NCF1 + NCF2 + NOX1 activates Superoxide.
  EGF activates EGFR.
  EGFR activates GRB2 and PIK3R2 group (PIK3R2, PIK3R3, PIK3R1, PIK3CA, PIK3CB, PIK3CD).
  GRB2 activates SOS1/SOS2.
  SOS1/SOS2 activates HRAS/KRAS/NRAS.
  HRAS/KRAS/NRAS activates BRAF/RAF1/ARAF and MAPK14 group (MAPK14, MAPK13, MAPK12, MAPK11).
  BRAF/RAF1/ARAF activates MAP2K1/MAP2K2 by phosphorylation.
  MAP2K1/MAP2K2 activates MAPK3/MAPK1 by phosphorylation.
  MAPK3/MAPK1 activates JUN/FOS.
  MAPK14 group activates JUN/FOS.
  PIK3R2 group activates RAC1.
  PIK3R2 group activates Phosphatidylinositol-3,4,5-trisphosphate.
  RAC1 activates the complex of 113604395 [CYBA] + NCF1 + NCF2 + NOX1.
  Phosphatidylinositol-3,4,5-trisphosphate inhibits PTEN by dephosphorylation.
  Phosphatidylinositol-3,4,5-trisphosphate activates AKT3/AKT2/AKT1 and PDPK1.
  AKT3/AKT2/AKT1 inhibits FOXO3 and BAD by phosphorylation.
  PDPK1 activates AKT3/AKT2/AKT1 by phosphorylation.
  HGF activates MET.
  MET activates PIK3R2 group and GRB2.
  Benzo[a]pyrene indirectly induces expression of the complex of 113604395 [CYBA] + NCF1 + NCF2 + NOX1.
  Reactive oxygen species inhibits PTEN, PTPN1, PTPRJ group (PTPRJ, ACP1, PTPN11, 106988776 [PTPN11]) and KEAP1.
  Reactive oxygen species activates MAP3K5, CHUK/IKBKB/IKBKG, PLD2/PLD1, MAP3K14 and HIF1A.
  MAP3K5 activates MAP2K4/MAP2K7 and MAPK14 group.
  MAP2K4/MAP2K7 activates MAPK9/MAPK10/MAPK8 by phosphorylation.
  MAPK9/MAPK10/MAPK8 activates JUN/FOS.
  PTPN1 inhibits MET by dephosphorylation.
  PTPRJ group inhibits SRC and PTK2.
  SRC activates ABL1/ABL2.
  SRC activates PRKCD by phosphorylation.
  PRKCD activates PRKD1/PRKD2/PRKD3 by phosphorylation.
  PRKD1/PRKD2/PRKD3 activates CHUK/IKBKB/IKBKG.
  CHUK/IKBKB/IKBKG phosphorylates NFKBIA.
  ABL1/ABL2 activates PRKD1/PRKD2/PRKD3 by phosphorylation.
  MAP3K14 activates RELA/NFKB1.
  PLD2/PLD1 activates PRKD1/PRKD2/PRKD3.
  KEAP1 inhibits NFE2L2.
  NFE2L2 induces expression of NQO1, HMOX1 and AKR1A1/106988139 [AKR1C3].
  The complex of HIF1A + ARNT induces expression of VEGFA.

[Genes]
  AKR1A1 (106970247): aldo-keto reductase family 1 member A1 [K00002; EC 1.1.1.2]
  106966975: carbonyl reductase [NADPH] 1-like [K00079; EC 1.1.1.184, 1.1.1.189, 1.1.1.197]
  106966977: carbonyl reductase [NADPH] 1 isoform X1 [K00079; EC 1.1.1.184, 1.1.1.189, 1.1.1.197]
  106966978: LOW QUALITY PROTEIN: carbonyl reductase [NADPH] 1-like [K00079; EC 1.1.1.184, 1.1.1.189, 1.1.1.197]
  106966979: carbonyl reductase [NADPH] 1-like [K00079; EC 1.1.1.184, 1.1.1.189, 1.1.1.197]
  106967000: LOW QUALITY PROTEIN: carbonyl reductase [NADPH] 1-like [K00079; EC 1.1.1.184, 1.1.1.189, 1.1.1.197]
  106967001: carbonyl reductase [NADPH] 1-like [K00079; EC 1.1.1.184, 1.1.1.189, 1.1.1.197]
  SDHA (106988566): succinate dehydrogenase [ubiquinone] flavoprotein subunit, mitochondrial isoform X1 [K00234; EC 1.3.5.1]
  SDHB (106975612): succinate dehydrogenase [ubiquinone] iron-sulfur subunit, mitochondrial isoform X1 [K00235; EC 1.3.5.1]
  SDHC (106978541): succinate dehydrogenase (ubiquinone) cytochrome b560 subunit [K00236]
  SDHD (106984276): succinate dehydrogenase (ubiquinone) membrane anchor subunit [K00237]
  NQO1 (106972182): NAD(P)H dehydrogenase [quinone] 1 isoform X1 [K00355; EC 1.6.5.2]
  106975763: cytochrome b-c1 complex subunit Rieske, mitochondrial [K00411; EC 7.1.1.8]
  CYTB (2654014): ubiquinol-cytochrome c reductase cytochrome b subunit [K00412]
  106965683: ubiquinol-cytochrome c reductase cytochrome c1 subunit [K00413]
  106979218: cytochrome b-c1 complex subunit 1, mitochondrial isoform X1 [K00414]
  106970509: cytochrome b-c1 complex subunit 2, mitochondrial [K00415]
  106973356: ubiquinol-cytochrome c reductase subunit 6 [K00416]
  106983863: ubiquinol-cytochrome c reductase subunit 7 [K00417]
  106970708: ubiquinol-cytochrome c reductase subunit 8 [K00418]
  106985465: ubiquinol-cytochrome c reductase subunit 9 [K00419]
  106983706: ubiquinol-cytochrome c reductase subunit 10 [K00420]
  HMOX1 (106981079): heme oxygenase 1 [K00510; EC 1.14.14.18]
  MGST3 (106965575): microsomal glutathione S-transferase 3 [K00799; EC 2.5.1.18]
  MGST1 (106965679): microsomal glutathione S-transferase 1 isoform X1 [K00799; EC 2.5.1.18]
  GSTO2 (106966916): glutathione S-transferase omega-2 isoform X1 [K00799; EC 2.5.1.18]
  GSTO1 (106966917): glutathione S-transferase omega-1 [K00799; EC 2.5.1.18]
  106973067: glutathione S-transferase A2 [K00799; EC 2.5.1.18]
  GSTA4 (106973068): glutathione S-transferase A4 [K00799; EC 2.5.1.18]
  106973069: glutathione S-transferase A2-like [K00799; EC 2.5.1.18]
  106973070: LOW QUALITY PROTEIN: glutathione S-transferase alpha-4-like [K00799; EC 2.5.1.18]
  MGST2 (106976197): microsomal glutathione S-transferase 2 [K00799; EC 2.5.1.18]
  GSTM3 (106977846): glutathione S-transferase Mu 3 [K00799; EC 2.5.1.18]
  GSTM4 (106977852): glutathione S-transferase Mu 4 [K00799; EC 2.5.1.18]
  106979690: glutathione S-transferase theta-1 isoform X1 [K00799; EC 2.5.1.18]
  106979691: glutathione S-transferase theta-4 isoform X1 [K00799; EC 2.5.1.18]
  106979693: glutathione S-transferase theta-1-like [K00799; EC 2.5.1.18]
  113592407: glutathione S-transferase theta-3-like isoform X1 [K00799; EC 2.5.1.18]
  PIK3CA (106973880): phosphatidylinositol 4,5-bisphosphate 3-kinase catalytic subunit alpha isoform [K00922; EC 2.7.1.153]
  PIK3CB (106984265): phosphatidylinositol 4,5-bisphosphate 3-kinase catalytic subunit beta isoform isoform X1 [K00922; EC 2.7.1.153]
  PIK3CD (106984896): phosphatidylinositol 4,5-bisphosphate 3-kinase catalytic subunit delta isoform isoform X1 [K00922; EC 2.7.1.153]
  PTEN (106980972): phosphatidylinositol 3,4,5-trisphosphate 3-phosphatase and dual-specificity protein phosphatase PTEN isoform X4 [K01110; EC 3.1.3.16, 3.1.3.48, 3.1.3.67]
  PLD2 (106972398): phospholipase D2 [K01115; EC 3.1.4.4]
  PLD1 (106990052): phospholipase D1 isoform X1 [K01115; EC 3.1.4.4]
  EPHX1 (106968617): epoxide hydrolase 1 [K01253; EC 3.3.2.9]
  ATP8 (2654016): F-type H+-transporting ATPase subunit 8 [K02125]
  ATP6 (2654017): F-type H+-transporting ATPase subunit a [K02126]
  ATP5PB (106969635): F-type H+-transporting ATPase subunit b [K02127]
  ATP5MC3 (106988091): ATP synthase F(0) complex subunit C3, mitochondrial [K02128]
  ATP5PF (106983463): F-type H+-transporting ATPase subunit 6 [K02131]
  ATP5F1A (106972958): F-type H+-transporting ATPase subunit alpha [K02132]
  ATP5F1B (106986914): ATP synthase subunit beta, mitochondrial [K02133; EC 7.1.2.2]
  ATP5F1D (106983723): F-type H+-transporting ATPase subunit delta [K02134]
  ATP5F1E (106969917): F-type H+-transporting ATPase subunit epsilon [K02135]
  113603003: F-type H+-transporting ATPase subunit epsilon [K02135]
  ATP5F1C (106981258): F-type H+-transporting ATPase subunit gamma [K02136]
  ATP5PO (106966448): F-type H+-transporting ATPase subunit O [K02137]
  ATP5PD (106987799): F-type H+-transporting ATPase subunit d [K02138]
  BAD (106981699): Bcl-2-antagonist of cell death [K02158]
  COX1 (2654020): cytochrome c oxidase subunit I [K02256; EC 7.1.1.9]
  COX2 (2654015): cytochrome c oxidase subunit 2 [K02261]
  COX3 (2654021): cytochrome c oxidase subunit 3 [K02262]
  106986011: cytochrome c oxidase subunit 4 isoform 2, mitochondrial isoform X2 [K02263]
  106971690: cytochrome c oxidase subunit 6A1, mitochondrial [K02266]
  106976368: cytochrome c oxidase subunit 6A1, mitochondrial-like [K02266]
  106979089: cytochrome c oxidase subunit 6A2, mitochondrial [K02266]
  113593345: cytochrome c oxidase subunit 6B2 isoform X1 [K02267]
  106980041: cytochrome c oxidase subunit 6c [K02268]
  106980214: cytochrome c oxidase subunit 7A2, mitochondrial [K02270]
  106978596: cytochrome c oxidase subunit 7c [K02272]
  106981758: cytochrome c oxidase subunit 8 [K02273]
  NFKB1 (106984704): nuclear factor NF-kappa-B p105 subunit [K02580]
  PIK3R2 (106969150): phosphatidylinositol 3-kinase regulatory subunit beta [K02649]
  PIK3R3 (106973297): LOW QUALITY PROTEIN: phosphatidylinositol 3-kinase regulatory subunit gamma [K02649]
  PIK3R1 (106976917): phosphatidylinositol 3-kinase regulatory subunit alpha isoform X2 [K02649]
  HRAS (106987957): GTPase HRas isoform X1 [K02833]
  SOS1 (106978987): son of sevenless [K03099]
  SOS2 (106989073): son of sevenless [K03099]
  CAT (106976931): catalase [K03781; EC 1.11.1.6]
  ND1 (2654018): NADH dehydrogenase subunit 1 [K03878; EC 7.1.1.2]
  ND2 (2654019): NADH dehydrogenase subunit 2 [K03879; EC 7.1.1.2]
  ND3 (2654022): NADH dehydrogenase subunit 3 [K03880; EC 7.1.1.2]
  ND4 (2654024): NADH dehydrogenase subunit 4 [K03881; EC 7.1.1.2]
  ND4L (2654023): NADH dehydrogenase subunit 4L [K03882; EC 7.1.1.2]
  ND5 (2654012): NADH dehydrogenase subunit 5 [K03883; EC 7.1.1.2]
  ND6 (2654013): NADH dehydrogenase subunit 6 [K03884; EC 7.1.1.2]
  NDUFS1 (106976705): NADH-ubiquinone oxidoreductase 75 kDa subunit, mitochondrial [K03934; EC 7.1.1.2]
  NDUFS2 (106978535): NADH dehydrogenase [ubiquinone] iron-sulfur protein 2, mitochondrial [K03935; EC 7.1.1.2]
  NDUFS3 (106978014): NADH dehydrogenase [ubiquinone] iron-sulfur protein 3, mitochondrial [K03936; EC 7.1.1.2]
  NDUFS4 (106987822): NADH dehydrogenase (ubiquinone) Fe-S protein 4 [K03937]
  NDUFS5 (106973277): NADH dehydrogenase (ubiquinone) Fe-S protein 5 [K03938]
  NDUFS6 (106985116): NADH dehydrogenase (ubiquinone) Fe-S protein 6 [K03939]
  NDUFS7 (106983725): NADH dehydrogenase [ubiquinone] iron-sulfur protein 7, mitochondrial [K03940; EC 7.1.1.2]
  NDUFS8 (106971093): NADH dehydrogenase [ubiquinone] iron-sulfur protein 8, mitochondrial isoform X1 [K03941; EC 7.1.1.2]
  NDUFV1 (106971097): NADH dehydrogenase [ubiquinone] flavoprotein 1, mitochondrial [K03942; EC 7.1.1.2]
  NDUFV2 (106965538): NADH dehydrogenase [ubiquinone] flavoprotein 2, mitochondrial [K03943; EC 7.1.1.2]
  NDUFV3 (106985643): NADH dehydrogenase (ubiquinone) flavoprotein 3 [K03944]
  NDUFA2 (106967613): NADH dehydrogenase (ubiquinone) 1 alpha subcomplex subunit 2 [K03946]
  NDUFA3 (106980905): NADH dehydrogenase (ubiquinone) 1 alpha subcomplex subunit 3 [K03947]
  NDUFA5 (106970647): NADH dehydrogenase (ubiquinone) 1 alpha subcomplex subunit 5 [K03949]
  NDUFA6 (106979939): NADH dehydrogenase (ubiquinone) 1 alpha subcomplex subunit 6 [K03950]
  NDUFA7 (106970812): NADH dehydrogenase (ubiquinone) 1 alpha subcomplex subunit 7 [K03951]
  NDUFA8 (106986639): NADH dehydrogenase (ubiquinone) 1 alpha subcomplex subunit 8 [K03952]
  NDUFA9 (106965376): NADH dehydrogenase (ubiquinone) 1 alpha subcomplex subunit 9 [K03953]
  NDUFA10 (106984576): NADH dehydrogenase (ubiquinone) 1 alpha subcomplex subunit 10 [K03954]
  NDUFAB1 (106970452): NADH dehydrogenase (ubiquinone) 1 alpha/beta subcomplex 1, acyl-carrier protein [K03955]
  NDUFA11 (106975443): NADH dehydrogenase (ubiquinone) 1 alpha subcomplex subunit 11 [K03956]
  NDUFB1 (106987907): NADH dehydrogenase (ubiquinone) 1 beta subcomplex subunit 1 [K03957]
  NDUFB2 (106970440): NADH dehydrogenase (ubiquinone) 1 beta subcomplex subunit 2 [K03958]
  NDUFB3 (106987992): NADH dehydrogenase (ubiquinone) 1 beta subcomplex subunit 3 [K03959]
  NDUFB4 (106975429): NADH dehydrogenase (ubiquinone) 1 beta subcomplex subunit 4 [K03960]
  NDUFB5 (106973888): NADH dehydrogenase (ubiquinone) 1 beta subcomplex subunit 5 [K03961]
  NDUFB6 (106976043): NADH dehydrogenase (ubiquinone) 1 beta subcomplex subunit 6 [K03962]
  NDUFB7 (113596581): NADH dehydrogenase (ubiquinone) 1 beta subcomplex subunit 7 [K03963]
  NDUFB8 (106966869): NADH dehydrogenase (ubiquinone) 1 beta subcomplex subunit 8 [K03964]
  NDUFB9 (106986567): NADH dehydrogenase (ubiquinone) 1 beta subcomplex subunit 9 [K03965]
  NDUFB10 (106982778): NADH dehydrogenase (ubiquinone) 1 beta subcomplex subunit 10 [K03966]
  NDUFC1 (106976195): NADH dehydrogenase (ubiquinone) 1 subunit C1 [K03967]
  NDUFC2 (106980810): NADH dehydrogenase (ubiquinone) 1 subunit C2 [K03968]
  106988139: aldo-keto reductase family 1 member C23-like protein isoform X2 [K04119; EC 1.1.1.51, 1.1.1.188, 1.1.1.213, 1.1.1.357]
  EGF (106983657): epidermal growth factor [K04357]
  EGFR (106976977): epidermal growth factor receptor isoform X1 [K04361; EC 2.7.10.1]
  GRB2 (106987795): growth factor receptor-bound protein 2 isoform X1 [K04364]
  BRAF (106970441): serine/threonine-protein kinase B-raf isoform X1 [K04365; EC 2.7.11.1]
  RAF1 (106977129): RAF proto-oncogene serine/threonine-protein kinase isoform X1 [K04366; EC 2.7.11.1]
  MAP2K1 (106980282): dual specificity mitogen-activated protein kinase kinase 1 isoform X2 [K04368; EC 2.7.12.2]
  MAP2K2 (106975474): dual specificity mitogen-activated protein kinase kinase 2 [K04369; EC 2.7.12.2]
  MAPK3 (106969232): mitogen-activated protein kinase 3 isoform X2 [K04371; EC 2.7.11.24]
  MAPK1 (106990008): mitogen-activated protein kinase 1 [K04371; EC 2.7.11.24]
  FOS (106974355): protein c-Fos [K04379]
  RAC1 (106982604): ras-related C3 botulinum toxin substrate 1 isoform X2 [K04392]
  MAP3K5 (106983673): mitogen-activated protein kinase kinase kinase 5 isoform X1 [K04426; EC 2.7.11.25]
  MAP2K4 (106986552): dual specificity mitogen-activated protein kinase kinase 4 isoform X1 [K04430; EC 2.7.12.2]
  MAP2K7 (106970785): dual specificity mitogen-activated protein kinase kinase 7 isoform X1 [K04431; EC 2.7.12.2]
  MAPK9 (106969894): mitogen-activated protein kinase 9 isoform X1 [K04440; EC 2.7.11.24]
  MAPK10 (106970668): mitogen-activated protein kinase 10 isoform X3 [K04440; EC 2.7.11.24]
  MAPK8 (106989581): mitogen-activated protein kinase 8 isoform X1 [K04440; EC 2.7.11.24]
  MAPK14 (106972759): mitogen-activated protein kinase 14 isoform X1 [K04441; EC 2.7.11.24]
  MAPK13 (106972806): mitogen-activated protein kinase 13 isoform X1 [K04441; EC 2.7.11.24]
  MAPK12 (106987636): mitogen-activated protein kinase 12 isoform X1 [K04441; EC 2.7.11.24]
  MAPK11 (106987637): mitogen-activated protein kinase 11 isoform X1 [K04441; EC 2.7.11.24]
  JUN (106974986): transcription factor AP-1 [K04448]
  AKT3 (106975558): RAC-gamma serine/threonine-protein kinase isoform X2 [K04456; EC 2.7.11.1]
  AKT2 (106979622): RAC-beta serine/threonine-protein kinase isoform X1 [K04456; EC 2.7.11.1]
  AKT1 (106985046): RAC-alpha serine/threonine-protein kinase [K04456; EC 2.7.11.1]
  MAP3K14 (106988147): mitogen-activated protein kinase kinase kinase 14 [K04466; EC 2.7.11.25]
  CHUK (106966935): inhibitor of nuclear factor kappa-B kinase subunit alpha isoform X1 [K04467; EC 2.7.11.10]
  SOD2 (106965977): superoxide dismutase [Mn], mitochondrial [K04564; EC 1.15.1.1]
  SOD1 (113594397): superoxide dismutase [Cu-Zn] [K04565; EC 1.15.1.1]
  NFKBIA (106965509): NF-kappa-B inhibitor alpha [K04734]
  RELA (106971136): transcription factor p65 [K04735]
  MET (106970667): hepatocyte growth factor receptor isoform X2 [K05099; EC 2.7.10.1]
  VEGFA (106974016): vascular endothelial growth factor A [K05448]
  HGF (106975661): hepatocyte growth factor [K05460]
  NFE2L2 (106988161): nuclear factor erythroid 2-related factor 2 [K05638]
  PTPN1 (106980390): tyrosine-protein phosphatase non-receptor type 1 isoform X1 [K05696; EC 3.1.3.48]
  PTPRJ (106976563): receptor-type tyrosine-protein phosphatase eta [K05698; EC 3.1.3.48]
  SRC (106974507): proto-oncogene tyrosine-protein kinase Src isoform X1 [K05704; EC 2.7.10.2]
  PTK2 (106984404): focal adhesion kinase 1 isoform X6 [K05725; EC 2.7.10.2]
  VDAC1 (106984918): voltage-dependent anion channel protein 1 [K05862]
  106970551: solute carrier family 25 (mitochondrial adenine nucleotide translocator), member 4/5/6/31 [K05863]
  SLC25A5 (106970899): solute carrier family 25 (mitochondrial adenine nucleotide translocator), member 4/5/6/31 [K05863]
  SLC25A6 (106982044): solute carrier family 25 (mitochondrial adenine nucleotide translocator), member 4/5/6/31 [K05863]
  SLC25A4 (106982226): solute carrier family 25 (mitochondrial adenine nucleotide translocator), member 4/5/6/31 [K05863]
  SLC25A31 (106988175): solute carrier family 25 (mitochondrial adenine nucleotide translocator), member 4/5/6/31 [K05863]
  PRKCD (106987049): protein kinase C delta type [K06068; EC 2.7.11.13]
  PRKD1 (106973100): serine/threonine-protein kinase D1 isoform X1 [K06070; EC 2.7.11.13]
  PRKD2 (106973574): serine/threonine-protein kinase D2 isoform X1 [K06070; EC 2.7.11.13]
  PRKD3 (106978976): serine/threonine-protein kinase D3 [K06070; EC 2.7.11.13]
  PDPK1 (106978772): 3-phosphoinositide-dependent protein kinase 1 isoform X5 [K06276; EC 2.7.11.1]
  ABL1 (106985340): tyrosine-protein kinase ABL1 isoform X1 [K06619; EC 2.7.10.2]
  IKBKB (106990012): inhibitor of nuclear factor kappa-B kinase subunit beta isoform X1 [K07209; EC 2.7.11.10]
  IKBKG (106988817): inhibitor of nuclear factor kappa-B kinase subunit gamma [K07210]
  PTPN11 (106982085): tyrosine-protein phosphatase non-receptor type 11 isoform X1 [K07293; EC 3.1.3.48]
  106988776: tyrosine-protein phosphatase non-receptor type 11-like isoform X1 [K07293; EC 3.1.3.48]
  106979443: cytochrome P450 1A1 [K07408; EC 1.14.14.1]
  106979449: cytochrome P450 1A2 isoform X2 [K07409; EC 1.14.14.1]
  106978960: cytochrome P450 1B1 [K07410; EC 1.14.14.1]
  106987509: cytochrome P450 2E1 [K07415; EC 1.14.14.-]
  106979628: cytochrome P450 2F5 isoform X1 [K07416; EC 1.14.14.1]
  AS3MT (106966953): arsenite methyltransferase isoform X1 [K07755; EC 2.1.1.137]
  KRAS (106968778): GTPase KRas isoform X1 [K07827]
  NRAS (106969596): GTPase NRas [K07828]
  NOX1 (106983528): LOW QUALITY PROTEIN: NADPH oxidase 1 [K08008]
  113604395: cytochrome b-245 light chain [K08009]
  NCF2 (106975923): neutrophil cytosol factor 2 isoform X1 [K08010]
  NCF1 (106977527): neutrophil cytosol factor 1 isoform X1 [K08011]
  HIF1A (106971299): hypoxia-inducible factor 1 alpha [K08268]
  EPHX2 (106973110): bifunctional epoxide hydrolase 2 [K08726; EC 3.3.2.10, 3.1.3.76]
  ARAF (106972677): serine/threonine-protein kinase A-Raf isoform X1 [K08845; EC 2.7.11.1]
  ABL2 (106977934): tyrosine-protein kinase ABL2 isoform X2 [K08887; EC 2.7.10.2]
  AHR (106984140): aryl hydrocarbon receptor [K09093]
  106987523: aryl hydrocarbon receptor-like [K09093]
  ARNT (106979844): aryl hydrocarbon receptor nuclear translocator isoform X1 [K09097]
  FOXO3 (106986643): forkhead box protein O3 isoform X1 [K09408]
  PPIF (106969697): peptidyl-prolyl cis-trans isomerase F, mitochondrial isoform X1 [K09565; EC 5.2.1.8]
  KEAP1 (106980317): kelch-like ECH-associated protein 1 [K10456]
  NDUFB11 (106972661): NADH dehydrogenase (ubiquinone) 1 beta subcomplex subunit 11 [K11351]
  NDUFA13 (106969063): NADH dehydrogenase (ubiquinone) 1 alpha subcomplex subunit 13 [K11353]
  LPO (106989967): lactoperoxidase [K12550; EC 1.11.1.7]
  ACP1 (106970845): low molecular weight phosphotyrosine protein phosphatase isoform X3 [K14394; EC 3.1.3.2, 3.1.3.48]
  113600255: solute carrier family 26 (sulfate anion transporter), member 1 [K14700]
  SLC26A2 (106985408): solute carrier family 26 (sulfate anion transporter), member 2 [K14701]
  SLC26A9 (106972889): solute carrier family 26 (sulfate anion transporter), member 9 [K14706]
  VDAC2 (106969683): voltage-dependent anion channel protein 2 [K15040]
  106976249: voltage-dependent anion channel protein 3 [K15041]
  VDAC3 (106990014): voltage-dependent anion channel protein 3 [K15041]
  NOX4 (106983035): NADPH oxidase 4 [K21423; EC 1.6.3.-]
  EPHX3 (113596564): epoxide hydrolase 3 [K22368; EC 3.3.2.10]
  EPHX4 (106968111): epoxide hydrolase 4 [K22369; EC 3.3.-.-]
